Ribosome - Dialister hominis
KEGG pathway dho03010
Organism: Dialister hominis (Prokaryotes > Bacteria > other Bacillota > Dialister)
Genes are placed on KEGG's reference pathway by orthology. The organism may not use every step.
Class: Genetic Information Processing > Translation

## Genes
  Dia5BBH33_r00010: 16S ribosomal RNA [K01977]
  Dia5BBH33_r00040: 16S ribosomal RNA [K01977]
  Dia5BBH33_r00090: 16S ribosomal RNA [K01977]
  Dia5BBH33_r00120: 16S ribosomal RNA [K01977]
  Dia5BBH33_r00150: 16S ribosomal RNA [K01977]
  Dia5BBH33_r00020: 23S ribosomal RNA [K01980]
  Dia5BBH33_r00050: 23S ribosomal RNA [K01980]
  Dia5BBH33_r00080: 23S ribosomal RNA [K01980]
  Dia5BBH33_r00110: 23S ribosomal RNA [K01980]
  Dia5BBH33_r00140: 23S ribosomal RNA [K01980]
  Dia5BBH33_r00030: 5S ribosomal RNA [K01985]
  Dia5BBH33_r00060: 5S ribosomal RNA [K01985]
  Dia5BBH33_r00070: 5S ribosomal RNA [K01985]
  Dia5BBH33_r00100: 5S ribosomal RNA [K01985]
  Dia5BBH33_r00130: 5S ribosomal RNA [K01985]
  Dia5BBH33_05790: bifunctional 4-hydroxy-3-methylbut-2-enyl diphosphate reductase/30S ribosomal protein S1 [K02945]
  rpsB (Dia5BBH33_10650): 30S ribosomal protein S2 [K02967]
  rpsC (Dia5BBH33_14910): 30S ribosomal protein S3 [K02982]
  rpsD3 (Dia5BBH33_05710): putative 30S ribosomal protein S4 [K02986]
